A KEGG organism pathway
Organism: Vagococcus hydrophili (Prokaryotes > Bacteria > Bacilli > Vagococcus)
Derived from the reference map by orthology, which does not show that the pathway is active here.

Reaction sequence 1 (genes listed for only part of it)
1) Chorismate <=> Isochorismate (R01717, EC 5.4.4.2). Catalysed by menaquinone-specific isochorismate synthase: G7082_12470.
2) Isochorismate => 2-Succinyl-5-enolpyruvyl-6-hydroxy-3-cyclohexene-1-carboxylate. Isochorismate + 2-Oxoglutarate <=> 2-Succinyl-5-enolpyruvyl-6-hydroxy-3-cyclohexene-1-carboxylate + CO2 (R08165, EC 2.2.1.9). Catalysed by 2-succinyl-5-enolpyruvyl-6-hydroxy-3-cyclohexene-1-carboxylate synthase: menD (G7082_12465).
3) 2-Succinyl-5-enolpyruvyl-6-hydroxy-3-cyclohexene-1-carboxylate => (1R,6R)-6-Hydroxy-2-succinylcyclohexa-2,4-diene-1-carboxylate. Reaction R08166. No gene is listed for this step.
4) (1R,6R)-6-Hydroxy-2-succinylcyclohexa-2,4-diene-1-carboxylate => 2-Succinylbenzoate. 2-Succinylbenzoate + H2O <=> (1R,6R)-6-Hydroxy-2-succinylcyclohexa-2,4-diene-1-carboxylate (R04031, EC 4.2.1.113). Catalysed by o-succinylbenzoate synthase: menC (G7082_12460).
5) 2-Succinylbenzoate => 2-Succinylbenzoyl-CoA. ATP + 2-Succinylbenzoate + CoA <=> AMP + Diphosphate + 2-Succinylbenzoyl-CoA (R04030, EC 6.2.1.26). Catalysed by o-succinylbenzoate---CoA ligase: menE (G7082_12475).
6) 2-Succinylbenzoyl-CoA <=> 1,4-Dihydroxy-2-naphthoyl-CoA. 2-Succinylbenzoyl-CoA <=> 1,4-Dihydroxy-2-naphthoyl-CoA + H2O (R07263, EC 4.1.3.36). Catalysed by naphthoate synthase: menB (G7082_12480).
7) 1,4-Dihydroxy-2-naphthoyl-CoA => 1,4-Dihydroxy-2-naphthoate. 1,4-Dihydroxy-2-naphthoyl-CoA + H2O <=> 1,4-Dihydroxy-2-naphthoate + CoA (R07262, EC 3.1.2.28). Catalysed by 1,4-dihydroxy-2-naphthoyl-CoA hydrolase: G7082_12485.
8) 1,4-Dihydroxy-2-naphthoate + all-trans-Polyprenyl diphosphate => Demethylmenaquinol. all-trans-Polyprenyl diphosphate + 1,4-Dihydroxy-2-naphthoate <=> Demethylmenaquinol + Diphosphate + CO2 (R10757, EC 2.5.1.74). Catalysed by 1,4-dihydroxy-2-naphthoate polyprenyltransferase: menA (G7082_05040), G7082_06495, G7082_09305.
9) Demethylmenaquinol => Menaquinol. Reaction R09736. No gene is listed for this step.

The pathway described above: Ubiquinone and other terpenoid-quinone biosynthesis - Vagococcus hydrophili
KEGG pathway vhy00130
Class: Metabolism > Metabolism of cofactors and vitamins
